Cell division > cytokinesis > endoplasmic reticulum (ER) reorganisation > regulatory E3 ubiquitin protein ligase (LUNAPARK)
Solanum lycopersicum, MapMan bin assignment (MapMan store resource 539)

Identifier: 13.4.5.3
Parent bin: Cell division > cytokinesis > endoplasmic reticulum (ER) reorganisation

Genes assigned to this bin (2):
- LOC101244294 (endoplasmic reticulum junction formation protein lunapark-like)
- Solyc04g064810
